A KEGG organism pathway
Organism: Methylogaea oryzae (Prokaryotes > Bacteria > other Gammaproteobacteria > Methylogaea)
Genes are placed on KEGG's reference pathway by orthology. The organism may not use every step.

[Reaction sequence 1]
(1) UDP => dUDP. dUDP + Thioredoxin disulfide + H2O <=> Thioredoxin + UDP (R02018, EC 1.17.4.1). Catalysed by ribonucleoside-diphosphate reductase alpha chain: MoryE10_29310, nrdA (MoryE10_29370); ribonucleoside-diphosphate reductase beta chain: nrdB (MoryE10_29330).
(2) dUDP <=> dUTP. ATP + dUDP <=> ADP + dUTP (R02331, EC 2.7.4.6). Catalysed by nucleoside-diphosphate kinase: ndk (MoryE10_25630).
(3) dUTP => dUMP. dUTP + H2O <=> dUMP + Diphosphate (R02100, EC 3.6.1.23). Catalysed by dUTP diphosphatase: dut (MoryE10_01810).
(4) dUMP => dTMP. dUMP + 5,10-Methylenetetrahydrofolate <=> Dihydrofolate + dTMP (R02101, EC 2.1.1.45). Catalysed by thymidylate synthase: thyA (MoryE10_00060).
(5) dTMP => dTDP. ATP + dTMP <=> ADP + dTDP (R02094, EC 2.7.4.9). Catalysed by dTMP kinase: tmk (MoryE10_05970).
(6) dTDP <=> dTTP. ATP + dTDP <=> ADP + dTTP (R02093, EC 2.7.4.6). Catalysed by nucleoside-diphosphate kinase: ndk.

[Reaction sequence 2]
(1) UMP <=> UDP. ATP + UMP <=> ADP + UDP (R00158, EC 2.7.4.22). Catalysed by uridylate kinase: pyrH (MoryE10_13430).
(2) UDP <=> UTP. ATP + UDP <=> ADP + UTP (R00156, EC 2.7.4.6). Catalysed by nucleoside-diphosphate kinase: ndk.
(3) UTP => CTP. ATP + UTP + Ammonia <=> ADP + Orthophosphate + CTP (R00571, EC 6.3.4.2). Catalysed by CTP synthase: pyrG (MoryE10_14300). Alternatively: ATP + UTP + L-Glutamine + H2O <=> ADP + Orthophosphate + CTP + L-Glutamate (R00573, EC 6.3.4.2). Catalysed by CTP synthase: pyrG.
(4) CTP <=> CDP. ATP + CDP <=> ADP + CTP (R00570, EC 2.7.4.6). Catalysed by nucleoside-diphosphate kinase: ndk.

[Reaction sequence 3]
(1) ADP => dADP. dADP + Thioredoxin disulfide + H2O <=> Thioredoxin + ADP (R02017, EC 1.17.4.1). Catalysed by ribonucleoside-diphosphate reductase alpha chain: MoryE10_29310, nrdA; ribonucleoside-diphosphate reductase beta chain: nrdB.
(2) dADP => dATP. ATP + dADP <=> ADP + dATP (R01137, EC 2.7.4.6). Catalysed by nucleoside-diphosphate kinase: ndk.
(3) New starting compound: GDP => dGDP. dGDP + Thioredoxin disulfide + H2O <=> GDP + Thioredoxin (R02019, EC 1.17.4.1). Catalysed by ribonucleoside-diphosphate reductase alpha chain: MoryE10_29310, nrdA; ribonucleoside-diphosphate reductase beta chain: nrdB.
(4) dGDP => dGTP. ATP + dGDP <=> ADP + dGTP (R01857, EC 2.7.4.6). Catalysed by nucleoside-diphosphate kinase: ndk.
(5) New starting compound: CDP => dCDP. dCDP + Thioredoxin disulfide + H2O <=> Thioredoxin + CDP (R02024, EC 1.17.4.1). Catalysed by ribonucleoside-diphosphate reductase alpha chain: MoryE10_29310, nrdA; ribonucleoside-diphosphate reductase beta chain: nrdB.
(6) dCDP <=> dCTP. ATP + dCDP <=> ADP + dCTP (R02326, EC 2.7.4.6). Catalysed by nucleoside-diphosphate kinase: ndk.
(7) New starting compound: UDP => dUDP. Reaction R02018 (MoryE10_29310, nrdA, nrdB), as in step 1 of reaction sequence 1.
(8) dUDP <=> dUTP. Reaction R02331 (ndk), as in step 2 of reaction sequence 1.

[Reaction sequence 4]
(1) L-Glutamine => Carbamoyl phosphate. 2 ATP + L-Glutamine + HCO3- + H2O <=> 2 ADP + Orthophosphate + L-Glutamate + Carbamoyl phosphate (R00575, EC 6.3.5.5). Catalysed by carbamoyl-phosphate synthase large subunit: carB (MoryE10_22680); carbamoyl-phosphate synthase small subunit: carA (MoryE10_22690).
(2) Carbamoyl phosphate => N-Carbamoyl-L-aspartate. Carbamoyl phosphate + L-Aspartate <=> Orthophosphate + N-Carbamoyl-L-aspartate (R01397, EC 2.1.3.2). Catalysed by aspartate carbamoyltransferase catalytic subunit: pyrB (MoryE10_00330).
(3) N-Carbamoyl-L-aspartate <=> (S)-Dihydroorotate. (S)-Dihydroorotate + H2O <=> N-Carbamoyl-L-aspartate (R01993, EC 3.5.2.3). Catalysed by dihydroorotase: pyrC' (MoryE10_00320), pyrC (MoryE10_20600).
(4) (S)-Dihydroorotate <=> Orotate. (S)-Dihydroorotate + Fumarate <=> Orotate + Succinate (R01867, EC 1.3.98.1). Catalysed by dihydroorotate dehydrogenase (fumarate): MoryE10_08030. Alternatively: (S)-Dihydroorotate + Quinone <=> Orotate + Hydroquinone (R01868, EC 1.3.5.2). Catalysed by dihydroorotate dehydrogenase: pyrD (MoryE10_21150).
(5) Orotate + 5-Phospho-alpha-D-ribose 1-diphosphate <=> Orotidine 5'-phosphate. Orotidine 5'-phosphate + Diphosphate <=> Orotate + 5-Phospho-alpha-D-ribose 1-diphosphate (R01870, EC 2.4.2.10). Catalysed by orotate phosphoribosyltransferase: pyrE (MoryE10_33730).
(6) Orotidine 5'-phosphate => UMP. Orotidine 5'-phosphate <=> UMP + CO2 (R00965, EC 4.1.1.23). Catalysed by orotidine-5'-phosphate decarboxylase: pyrF (MoryE10_04470).

[Further reactions]
- Uracil => UMP. UMP + Diphosphate <=> Uracil + 5-Phospho-alpha-D-ribose 1-diphosphate (R00966, EC 2.4.2.9). Catalysed by pyrimidine operon attenuation protein / uracil phosphoribosyltransferase: pyrR (MoryE10_00340).
- UMP => Uridine. UMP + H2O <=> Uridine + Orthophosphate (R00963, EC 3.1.3.5). Catalysed by 5'-nucleotidase: MoryE10_12920; 5'/3'-nucleotidase: surE (MoryE10_19910).
- Uridine <=> Uracil. Uridine + Orthophosphate <=> Uracil + alpha-D-Ribose 1-phosphate (R01876, EC 2.4.2.2). Catalysed by purine/pyrimidine-nucleoside phosphorylase: MoryE10_14930.
- dUMP => dUDP. ATP + dUMP <=> ADP + dUDP (R02098, EC 2.7.4.9). Catalysed by dTMP kinase: tmk.
- dUMP => Deoxyuridine. dUMP + H2O <=> Deoxyuridine + Orthophosphate (R02102, EC 3.1.3.5). Catalysed by 5'-nucleotidase: MoryE10_12920; 5'/3'-nucleotidase: surE.
- Deoxyuridine <=> Uracil. Deoxyuridine + Orthophosphate <=> Uracil + 2-Deoxy-D-ribose 1-phosphate (R02484, EC 2.4.2.4). Catalysed by thymidine phosphorylase: MoryE10_13230.
- dTMP => Thymidine. dTMP + H2O <=> Thymidine + Orthophosphate (R01569, EC 3.1.3.5). Catalysed by 5'-nucleotidase: MoryE10_12920; 5'/3'-nucleotidase: surE.
- Thymidine <=> Thymine + 2-Deoxy-D-ribose 1-phosphate. Thymidine + Orthophosphate <=> Thymine + 2-Deoxy-D-ribose 1-phosphate (R01570, EC 2.4.2.2, 2.4.2.4). Catalysed by thymidine phosphorylase: MoryE10_13230; purine/pyrimidine-nucleoside phosphorylase: MoryE10_14930.
- dTTP => dTMP. dTTP + H2O <=> dTMP + Diphosphate (R11323, EC 3.6.1.9, 3.6.1.-). Catalysed by nucleoside triphosphate diphosphatase: MoryE10_07480; nucleoside triphosphate pyrophosphatase: MoryE10_32820.
- UTP => UMP. UTP + H2O <=> UMP + Diphosphate (R00662, EC 3.6.1.9, 3.6.1.-). Catalysed by nucleoside triphosphate diphosphatase: MoryE10_07480; nucleoside triphosphate pyrophosphatase: MoryE10_32820.
- CTP => CMP. CTP + H2O <=> CMP + Diphosphate (R00515, EC 3.6.1.9, 3.6.1.-). Catalysed by nucleoside triphosphate diphosphatase: MoryE10_07480; nucleoside triphosphate pyrophosphatase: MoryE10_32820.
- Cytosine => Uracil. Cytosine + H2O <=> Uracil + Ammonia (R00974, EC 3.5.4.1). Catalysed by cytosine/creatinine deaminase: codA (MoryE10_24130).
- Cytosine <=> Cytidine. Cytidine + Orthophosphate <=> Cytosine + alpha-D-Ribose 1-phosphate (R02296, EC 2.4.2.2). Catalysed by purine/pyrimidine-nucleoside phosphorylase: MoryE10_14930.
- CMP => Cytidine. CMP + H2O <=> Cytidine + Orthophosphate (R00511, EC 3.1.3.5). Catalysed by 5'-nucleotidase: MoryE10_12920; 5'/3'-nucleotidase: surE.
- CMP <=> CDP. ATP + CMP <=> ADP + CDP (R00512, EC 2.7.4.25). Catalysed by CMP/dCMP kinase: cmk (MoryE10_22910).
- dCMP => Deoxycytidine. dCMP + H2O <=> Deoxycytidine + Orthophosphate (R01664, EC 3.1.3.5). Catalysed by 5'-nucleotidase: MoryE10_12920; 5'/3'-nucleotidase: surE.
- dCMP <=> dCDP. ATP + dCMP <=> ADP + dCDP (R01665, EC 2.7.4.25). Catalysed by CMP/dCMP kinase: cmk.
- 2'-Deoxy-5-hydroxymethylcytidine-5'-diphosphate => 2'-Deoxy-5-hydroxymethylcytidine-5'-triphosphate. 2'-Deoxy-5-hydroxymethylcytidine-5'-diphosphate + ATP <=> 2'-Deoxy-5-hydroxymethylcytidine-5'-triphosphate + ADP (R00139, EC 2.7.4.6). Catalysed by nucleoside-diphosphate kinase: ndk.
- dCTP => dUTP. dCTP + H2O <=> dUTP + Ammonia (R02325, EC 3.5.4.13). Catalysed by dCTP deaminase: dcd (MoryE10_03570).
- 5-Methylcytosine => Thymine. 5-Methylcytosine + H2O <=> Thymine + Ammonia (R01411, EC 3.5.4.1). Catalysed by cytosine/creatinine deaminase: codA.
- 3'-UMP => Uridine. 3'-UMP + H2O <=> Uridine + Orthophosphate (R01877, EC 3.1.3.6). Catalysed by 5'/3'-nucleotidase: surE.
- 3'-CMP => Cytidine. 3'-CMP + H2O <=> Cytidine + Orthophosphate (R02370, EC 3.1.3.6). Catalysed by 5'/3'-nucleotidase: surE.

[Compounds on the reference map, across all species]
UDP; DNA; RNA; CMP; CTP; L-Glutamine; UTP; Urea; beta-Alanine; UMP; Uracil; CDP; 5-Phospho-alpha-D-ribose 1-diphosphate; Carbamoyl phosphate; Thymine; Thymidine; 3-Oxopropanoate; dCMP; Orotate; Uridine; (S)-Dihydroorotate; dTDP; dTMP; dUMP; Cytosine; Malonate; 5,6-Dihydrouracil; N-Carbamoyl-L-aspartate; dCTP; dTTP; dUTP; Cytidine; Deoxyuridine; 2-Deoxy-D-ribose 1-phosphate; dCDP; Barbiturate; Deoxycytidine; 3',5'-Cyclic CMP; 3-Hydroxypropanoate; Orotidine 5'-phosphate; Pseudouridine 5'-phosphate; (R)-3-Amino-2-methylpropanoate; dUDP; 3'-UMP; Carbamate; Pseudouridine; Methylmalonate; 2',3'-Cyclic CMP; 2',3'-Cyclic UMP; 5-Methylcytosine; 3-Ureidopropionate; 5-Hydroxymethyldeoxycytidylate; 5-Methylbarbiturate; 3'-CMP; P1,P4-Bis(5'-uridyl) tetraphosphate; 2'-Deoxy-5-hydroxymethylcytidine-5'-diphosphate; 2'-Deoxy-5-hydroxymethylcytidine-5'-triphosphate; 3-Oxo-3-ureidopropanoate; (Z)-3-Ureidoacrylate peracid; (Z)-3-Peroxyaminoacrylate; Aminoacrylate; Ureidoacrylate; 3-Oxo-3-ureidoisobutyrate; (R)-5,6-Dihydrothymine; (R)-3-Ureidoisobutyrate; 3',5'-Cyclic UMP

Name of this pathway: Pyrimidine metabolism - Methylogaea oryzae
KEGG pathway moz00240
Class: Metabolism > Nucleotide metabolism

[Modules complete in this genome]
- Pyrimidine ribonucleotide biosynthesis, UMP => UDP/UTP,CDP/CTP (M00052)
- Deoxyribonucleotide biosynthesis, ADP/GDP/CDP/UDP => dATP/dGTP/dCTP/dUTP (M00053)
- Pyrimidine deoxyribonucleotide biosynthesis, UDP => dTTP (M00938)

[Related pathways]
- Pentose phosphate pathway; Arginine biosynthesis; Alanine, aspartate and glutamate metabolism; Valine, leucine and isoleucine degradation; beta-Alanine metabolism
